Basal transcription factors - Tenebrio molitor (yellow mealworm)
KEGG pathway tmol03022
Organism: Tenebrio molitor (yellow mealworm) (Eukaryotes > Animals > Insects > Coleoptera)
Projected from a reference pathway through KEGG orthologs, so not all of it need apply to this organism.
Only part of this genome's gene assignments is listed here.
Class: Genetic Information Processing > Transcription

[Genes]
Cdk7 (138136055): cyclin-dependent kinase 7 [K02202; EC 2.7.11.22, 2.7.11.23]
Trf2 (138131529): (RefSeq) TATA box-binding protein-like 1 [K03120]
Tbp (138133023): (RefSeq) TATA-box-binding protein [K03120]
138133965: uncharacterized protein [K03120]
TfIIA-S (138122925): transcription initiation factor TFIIA small subunit [K03123]
TfIIB (138130194): transcription initiation factor TFIIB [K03124]
Taf1 (138138526): transcription initiation factor TFIID subunit 1 [K03125; EC 2.3.1.48, 2.7.11.1]
Taf12 (138132492): transcription initiation factor TFIID subunit 12 [K03126]
Taf13 (138135868): transcription initiation factor TFIID subunit 13 [K03127]
Taf2 (138126816): transcription initiation factor TFIID subunit 2 [K03128]
Taf4 (138137837): transcription initiation factor TFIID subunit 4 [K03129]
138124557: transcription initiation factor TFIID subunit 5 [K03130]
Taf5 (138130559): transcription initiation factor TFIID subunit 5 [K03130]
Taf6 (138131996): transcription initiation factor TFIID subunit 6 [K03131]
138127876: transcription initiation factor TFIID subunit 7-like [K03132]
Taf7 (138132533): transcription initiation factor TFIID subunit 7 [K03132]
138135087: transcription initiation factor TFIID subunit 7-like [K03132]
Taf10 (138131032): transcription initiation factor TFIID subunit 10 [K03134]
Taf11 (138137051): transcription initiation factor TFIID subunit 11 [K03135]
TfIIEalpha (138132039): transcription initiation factor TFIIE subunit alpha [K03136]
TfIIFalpha (138136629): transcription initiation factor TFIIF subunit alpha [K03138]
TfIIFbeta (138131437): transcription initiation factor TFIIF subunit beta [K03139; EC 5.6.2.-]
Tfb1 (138132473): transcription initiation factor TFIIH subunit 1 [K03141]
Ssl1 (138125446): transcription initiation factor TFIIH subunit 2 [K03142]
Tfb4 (138125765): transcription initiation factor TFIIH subunit 3 [K03143]
mrn (138123429): transcription initiation factor TFIIH subunit 4 [K03144]
CycH (138123276): cyclin H [K06634]
Mat1 (138123470): CDK-activating kinase assembly factor MAT1 [K10842]
hay (138140086): DNA excision repair protein ERCC-3 [K10843; EC 5.6.2.4]
Xpd (138141186): DNA excision repair protein ERCC-2 [K10844; EC 5.6.2.3]
Tfb5 (138139363): TFIIH basal transcription factor complex TTD-A subunit [K10845]
138122609: transcription initiation factor TFIID subunit 8 [K14649]
138140337: transcription initiation factor TFIID subunit 3 [K14650]
